cycloartenol biosynthesis

Organism: Zea mays M162W
Source: MaizeGDB_E2P2_M162W E2P2 pathway table (computationally predicted pathway/genome database)

Identifier: PWY-8028
Pathway class: Sterol Biosynthesis; Triterpenoid Biosynthesis
Linked pathways: cycloartenol -> ergosterol biosynthesis II; (3S)-2,3-epoxy-2,3-dihydrosqualene -> epoxysqualene biosynthesis
Evidence in the reference record: experimental
References: PMID 18154734

Summary (from the reference record of this pathway):
Oxidosqualene cyclases (OSCs) are among the most conserved sterol bosynthetic enzymes at the sequence level, and homologues have been detected in all species capable of sterol synthesis. There are two main types of sterols-producing OSCs based on the end product of the cyclization: EC 5.4.99.7, lanosterol synthase, which is found in animals, fungi, choanozoa, trypanosomatids, dinoflagellates, and some bacteria such as Methylococcus capsulatus; and EC 5.4.99.8, cycloartenol synthase, which is found in higher plants, red and green algae, amoebozoa, diatoms, euglenids, heterolobosea and some bacteria such as Stigmatella aurantiaca (see cycloartenol biosynthesis) [PMID 12519197, 24596261]. A rare third type is EC 5.4.99.47, parkeol synthase [PMID 21526825]. The reaction catalyzed by OSCs is remarkably complex [PMID 16754609]. The key steps in the cyclization include: 1. Positioning of squalene 2,3-epoxide in a prefolded configuration within the active site. 2. Protonation of the epoxide group by a catalytic acid. 3. Ring formation, during which cation intermediates are stabilized by cation–π interactions with aromatic residues of the active site, followed by migration of the cation out to C20. 4. Skeletal rearrangement via hydride- and methyl-shifts (largely spontaneous) as the proton migrates back to a region of high π-electron density around the B/C rings. 5. Deprotonation by basic residues to quench the final protosteryl cation; the position of the deprotonation determines the OSC product (lanosterol versus cycloartenol). It has been proposed that the ancestral sterol biosynthesis pathway produced cycloartenol as a final product, and that the evolution of the pathway beyond cycloartenol took place only as a result of the rising concentrations of oxygen in the atmosphere following the onset of photosynthesis [PMID 9383366].

Reaction steps:
1. (3S)-2,3-epoxy-2,3-dihydrosqualene => cycloartenol (EC 5.4.99.8; CYCLOARTENOL-SYNTHASE-RXN)
   enzyme: cycloartenol synthase, encoded by Zm00033ab220740, Zm00033ab245300, Zm00033ab356590, Zm00033ab356610, Zm00033ab438040

Genes (5): Zm00033ab220740, Zm00033ab245300, Zm00033ab356590, Zm00033ab356610, Zm00033ab438040
